Molybdopterin biosynthesis in Macrococcus brunensis

Class: Cofactor biosynthesis. Proteins placed by automatic annotation (unreviewed entries).

Member: molybdopterin molybdotransferase (EC 2.10.1.1). Genes: ERX27_03090 (A0A4R6BF43)
  adenylyl-molybdopterin + molybdate = Mo-molybdopterin + AMP + H(+) [RHEA:35047]
Member: GTP 3',8-cyclase (EC 4.1.99.22). Genes: moaA (ERX27_03115, A0A4R6BF84)
  GTP + AH2 + S-adenosyl-L-methionine = (8S)-3',8-cyclo-7,8-dihydroguanosine 5'-triphosphate + 5'-deoxyadenosine + L-methionine + A + H(+) [RHEA:49576]
Member: cyclic pyranopterin monophosphate synthase (EC 4.6.1.17). Genes: moaC (ERX27_03085, A0A4R6BF44)
  (8S)-3',8-cyclo-7,8-dihydroguanosine 5'-triphosphate = cyclic pyranopterin phosphate + diphosphate [RHEA:49580]
Other members. Genes: ERX27_03080 (A0A4R6BFB9), ERX27_03105 (A0A4R6BFC6)
